Pathway: Streptomycin biosynthesis - Mycobacteroides immunogenum
KEGG pathway miz00521
Organism: Mycobacteroides immunogenum (Prokaryotes > Bacteria > Actinomycetota > Mycobacteroides)
Derived from the reference map by orthology, which does not show that the pathway is active here.
Class: Metabolism > Biosynthesis of other secondary metabolites

Streptomycin is an aminocyclitol-aminoglycoside antibiotic produced by Streptomyces griseus. Streptomycin consists of aminocyclitol (streptidine), 6-deoxyhexose (streptose), and N-methyl-L-glucosamine moieties, which are formed by independent biosynthetic pathways. All of the moieties are derived from D-glucose. The streptidine moiety is synthesized via myo-inositol, which is then oxidized at C-1 and transaminated to give scyllo-inosamine. After phosphorylation, the compound is transamidinated by arginine. The same procedure is repeated at the C-3 position. The streptose moiety is made from D-glucose via a dTDP-glucose pathway. The exact biosynthetic route for the N-methyl-L-glucosamine moiety is unknown, though the biosynthetic gene cluster have been proposed.

[dTDP-L-Rha biosynthesis, Glc-1P => dTDP-L-Rha (module M00793, complete in this genome)]
1) D-Glucose 1-phosphate => dTDP-glucose. dTTP + D-Glucose 1-phosphate <=> Diphosphate + dTDP-glucose (R02328, EC 2.7.7.24). Catalysed by glucose-1-phosphate thymidylyltransferase: BAB75_23580.
2) dTDP-glucose => dTDP-4-oxo-6-deoxy-D-glucose. dTDP-glucose <=> dTDP-4-oxo-6-deoxy-D-glucose + H2O (R06513, EC 4.2.1.46). Catalysed by dTDP-glucose 4,6-dehydratase: BAB75_21645.
3) dTDP-4-oxo-6-deoxy-D-glucose <=> dTDP-4-dehydro-beta-L-rhamnose (R06514, EC 5.1.3.13). Catalysed by dTDP-4-dehydrorhamnose 3,5-epimerase: BAB75_14255, BAB75_21650.
4) dTDP-4-dehydro-beta-L-rhamnose => dTDP-L-rhamnose. dTDP-L-rhamnose + NADP+ <=> dTDP-4-dehydro-beta-L-rhamnose + NADPH + H+ (R02777, EC 1.1.1.133). Catalysed by dTDP-4-dehydrorhamnose reductase: BAB75_20545.

[Further reactions]
* D-Glucose 1-phosphate <=> D-Glucose 6-phosphate (R08639, EC 5.4.2.2). Catalysed by phosphoglucomutase: BAB75_18850.
* D-Glucose 6-phosphate <=> 1D-myo-Inositol 3-phosphate (R07324, EC 5.5.1.4). Catalysed by myo-inositol-1-phosphate synthase: BAB75_27310.
* 1D-myo-Inositol 3-phosphate => myo-Inositol. 1D-myo-Inositol 3-phosphate + H2O <=> myo-Inositol + Orthophosphate (R01187, EC 3.1.3.25). Catalysed by myo-inositol-1(or 4)-monophosphatase: BAB75_14445, BAB75_16185.

[Compounds on the reference map, across all species]
D-Glucose; D-Glucose 6-phosphate; D-Glucose 1-phosphate; myo-Inositol; Streptomycin; dTDP-4-dehydro-beta-L-rhamnose; 2,4,6/3,5-Pentahydroxycyclohexanone; dTDP-glucose; Streptidine 6-phosphate; Streptomycin 6-phosphate; 1-Amino-1-deoxy-scyllo-inositol; Dihydrostreptomycin 6-phosphate; 1-Amino-1-deoxy-scyllo-inositol 4-phosphate; 1-Guanidino-1-deoxy-scyllo-inositol 4-phosphate; 1D-1-Guanidino-3-amino-1,3-dideoxy-scyllo-inositol; dTDP-L-rhamnose; dTDP-L-dihydrostreptose; 1D-myo-Inositol 3-phosphate; 1-Guanidino-1-deoxy-scyllo-inositol; 1D-1-Guanidino-1-deoxy-3-dehydro-scyllo-inositol; O-(1->4)-alpha-L-Dihydrostreptosyl-streptidine 6-phosphate; NDP-N-methyl-L-glucosamine; N1-Amidinostreptamine 6-phosphate; dTDP-4-oxo-6-deoxy-D-glucose

[Modules complete in this genome]
* dTDP-L-Rha biosynthesis, Glc-1P => dTDP-L-Rha (M00793)

[Related pathways]
* Polyketide sugar unit biosynthesis
